Pathway: Nitrogen metabolism - Luteibacter aegosomaticola
KEGG pathway laes00910
Organism: Luteibacter aegosomaticola (Prokaryotes > Bacteria > other Gammaproteobacteria > Luteibacter)
Projected from a reference pathway through KEGG orthologs, so not all of it need apply to this organism.
Class: Metabolism > Energy metabolism

[Reactions]
Ammonia => L-Glutamine. ATP + L-Glutamate + Ammonia <=> ADP + Orthophosphate + L-Glutamine (R00253, EC 6.3.1.2). Catalysed by glutamine synthetase: glnA (L2Y96_00645).
L-Glutamate <=> Ammonia. L-Glutamate + NAD+ + H2O <=> 2-Oxoglutarate + Ammonia + NADH + H+ (R00243, EC 1.4.1.2). Catalysed by glutamate dehydrogenase: L2Y96_15875.
L-Glutamate <=> Ammonia. L-Glutamate + NADP+ + H2O <=> 2-Oxoglutarate + Ammonia + NADPH + H+ (R00248, EC 1.4.1.13). Catalysed by glutamate synthase (NADPH) large chain: gltB (L2Y96_20195); glutamate synthase (NADPH) small chain: L2Y96_20190.
L-Glutamine => L-Glutamate. 2 L-Glutamate + NADP+ <=> L-Glutamine + 2-Oxoglutarate + NADPH + H+ (R00114, EC 1.4.1.13). Catalysed by glutamate synthase (NADPH) large chain: gltB; glutamate synthase (NADPH) small chain: L2Y96_20190.
CO2 => HCO3-. HCO3- + H+ <=> CO2 + H2O (R10092, EC 4.2.1.1). Catalysed by carbonic anhydrase: L2Y96_02790, L2Y96_08290.
2-Nitropropane => Nitrite. Ethylnitronate + Oxygen + Reduced FMN <=> Acetaldehyde + Nitrite + FMN + H2O (R00025, EC 1.13.12.16). Catalysed by nitronate monooxygenase: L2Y96_00405.
